Tetrahydrofolate biosynthesis in Botrytis cinerea B05.10

Class: Cofactor biosynthesis. Proteins placed by automatic annotation (unreviewed entries).

Sub-pathway: 4-aminobenzoate from chorismate
Step 1 of 2: aminodeoxychorismate synthase (EC 2.6.1.85). Genes: BCIN_16g02190 (A0A384K6Q2)
  chorismate + L-glutamine = 4-amino-4-deoxychorismate + L-glutamate [RHEA:11672]

Sub-pathway: 7,8-dihydrofolate from 2-amino-4-hydroxy-6-hydroxymethyl-7,8-dihydropteridine diphosphate and 4-aminobenzoate
Step 1 of 2: dihydropteroate synthase (EC 2.5.1.15); 2-amino-4-hydroxy-6-hydroxymethyldihydropteridine diphosphokinase (EC 2.7.6.3); dihydroneopterin aldolase (EC 4.1.2.25). Genes: Bcfol1 (BCIN_15g05100, A0A384K5J1)
  (7,8-dihydropterin-6-yl)methyl diphosphate + 4-aminobenzoate = 7,8-dihydropteroate + diphosphate [RHEA:19949]
  6-hydroxymethyl-7,8-dihydropterin + ATP = (7,8-dihydropterin-6-yl)methyl diphosphate + AMP + H(+) [RHEA:11412]
  7,8-dihydroneopterin = 6-hydroxymethyl-7,8-dihydropterin + glycolaldehyde [RHEA:10540]

Not placed at a step:
Other members. Genes: Bcfol1 (BCIN_15g05100, A0A384K5V6)
